L-phenylalanine biosynthesis in Nocardia nova SH22a

Class: Amino-acid biosynthesis. Proteins placed by automatic annotation (unreviewed entries).

Sub-pathway: phenylpyruvate from prephenate
Step 1 of 1: prephenate dehydratase (EC 4.2.1.51). Genes: pheA (NONO_c00960, W5TCH9)
  prephenate + H(+) = 3-phenylpyruvate + CO2 + H2O [RHEA:21648]
